A KEGG organism pathway
Organism: Desulfosarcina widdelii (Prokaryotes > Bacteria > Thermodesulfobacteriota > Desulfosarcina)
The steps and any description are KEGG's general ones. This genome's genes are matched to them by orthology.

## Reaction sequence 1
1. L-Serine <=> O-Acetyl-L-serine. L-Serine + Acetyl-CoA <=> O-Acetyl-L-serine + CoA (R00586, EC 2.3.1.30). Catalysed by serine O-acetyltransferase: DSCW_62750.
2. O-Acetyl-L-serine + Hydrogen sulfide => L-Cysteine. O-Acetyl-L-serine + Hydrogen sulfide <=> L-Cysteine + Acetate (R00897, EC 2.5.1.47). Catalysed by cysteine synthase: cysK (DSCW_62760).

## Reaction sequence 2 (genes listed for only part of it)
1. L-Aspartate => 4-Phospho-L-aspartate. ATP + L-Aspartate <=> ADP + 4-Phospho-L-aspartate (R00480, EC 2.7.2.4). Catalysed by aspartate kinase: DSCW_10290, DSCW_15520, ask (DSCW_25310).
2. 4-Phospho-L-aspartate => L-Aspartate 4-semialdehyde. L-Aspartate 4-semialdehyde + Orthophosphate + NADP+ <=> 4-Phospho-L-aspartate + NADPH + H+ (R02291, EC 1.2.1.11). Catalysed by aspartate-semialdehyde dehydrogenase: asd_1 (DSCW_28910), asd_2 (DSCW_29860).
3. L-Aspartate 4-semialdehyde <=> L-Homoserine. L-Homoserine + NAD+ <=> L-Aspartate 4-semialdehyde + NADH + H+ (R01773, EC 1.1.1.3). Catalysed by homoserine dehydrogenase: DSCW_20550. Alternatively: L-Homoserine + NADP+ <=> L-Aspartate 4-semialdehyde + NADPH + H+ (R01775, EC 1.1.1.3). Catalysed by homoserine dehydrogenase: DSCW_20550.
4. L-Homoserine <=> O-Succinyl-L-homoserine. Succinyl-CoA + L-Homoserine <=> CoA + O-Succinyl-L-homoserine (R01777, EC 2.3.1.46). Catalysed by homoserine O-acetyltransferase/O-succinyltransferase: metX (DSCW_46730).
5. O-Succinyl-L-homoserine => L-Cystathionine. O-Succinyl-L-homoserine + L-Cysteine <=> L-Cystathionine + Succinate (R03260, EC 2.5.1.48). Catalysed by cystathionine gamma-synthase: mdeA (DSCW_13550), DSCW_31590.
6. From the product of step 3: L-Homoserine => O-Phospho-L-homoserine. Reaction R01771. No gene is listed for this step.
7. O-Phospho-L-homoserine => L-Cystathionine. Reaction R13363. No gene is listed for this step.
8. L-Cystathionine => L-Homocysteine. L-Cystathionine + H2O <=> L-Homocysteine + Ammonia + Pyruvate (R01286, EC 4.4.1.13). Catalysed by cysteine-S-conjugate beta-lyase: DSCW_54920.
9. L-Homocysteine => L-Methionine. Reaction R00946 or R04405. No gene is listed for this step.

## Reaction sequence 3 (genes listed for only part of it)
1. L-Methionine => S-Adenosyl-L-methionine. Orthophosphate + Diphosphate + S-Adenosyl-L-methionine <=> ATP + L-Methionine + H2O (R00177, EC 2.5.1.6). Catalysed by S-adenosylmethionine synthetase: metK (DSCW_35100), DSCW_62180.
2. S-Adenosyl-L-methionine => S-Adenosyl-L-homocysteine. Reaction R04858. No gene is listed for this step.
3. S-Adenosyl-L-homocysteine => L-Homocysteine. S-Adenosyl-L-homocysteine + H2O <=> Adenosine + L-Homocysteine (R00192, EC 3.13.2.1). Catalysed by adenosylhomocysteinase: ahcY_1 (DSCW_35090), ahcY_2 (DSCW_62210).
4. L-Serine + L-Homocysteine => L-Cystathionine. Reaction R01290. No gene is listed for this step.

## Further reactions
S-Adenosylmethioninamine => 5'-Methylthioadenosine. S-Adenosylmethioninamine + Putrescine <=> 5'-Methylthioadenosine + Spermidine (R01920, EC 2.5.1.16). Catalysed by spermidine synthase: DSCW_50000.
5'-Methylthioadenosine => 5-Methylthio-D-ribose. 5'-Methylthioadenosine + H2O <=> Adenine + 5-Methylthio-D-ribose (R01401, EC 3.2.2.9). Catalysed by adenosylhomocysteine nucleosidase: pfs (DSCW_27950).
5'-Methylthioadenosine => S-Methyl-5-thio-D-ribose 1-phosphate. 5'-Methylthioadenosine + Orthophosphate <=> Adenine + S-Methyl-5-thio-D-ribose 1-phosphate (R01402, EC 2.4.2.28). Catalysed by purine-nucleoside/S-methyl-5'-thioadenosine phosphorylase / adenosine deaminase: DSCW_67350.
S-Methyl-5-thio-D-ribose 1-phosphate <=> S-Methyl-5-thio-D-ribulose 1-phosphate (R04420, EC 5.3.1.23). Catalysed by methylthioribose-1-phosphate isomerase: mtnA (DSCW_23870).
S-Adenosyl-L-homocysteine => S-Ribosyl-L-homocysteine. S-Adenosyl-L-homocysteine + H2O <=> S-Ribosyl-L-homocysteine + Adenine (R00194, EC 3.2.2.9). Catalysed by adenosylhomocysteine nucleosidase: pfs.
L-Methionine => Methanethiol. L-Methionine + H2O <=> Methanethiol + Ammonia + 2-Oxobutanoate (R00654, EC 4.4.1.11). Catalysed by methionine-gamma-lyase: DSCW_14870.
Methanethiol => L-Methionine. O-Acetyl-L-homoserine + Methanethiol <=> L-Methionine + Acetate (R00651, EC 2.5.1.49). Catalysed by O-acetylhomoserine (thiol)-lyase: DSCW_46720.
5'-Methylthioadenosine => 5'-S-Methyl-5'-thioinosine. 5'-Methylthioadenosine + H2O <=> 5'-S-Methyl-5'-thioinosine + Ammonia (R09660, EC 3.5.4.31). Catalysed by 5-methylthioadenosine/S-adenosylhomocysteine deaminase: DSCW_50150, DSCW_50160.
L-Aspartate 4-semialdehyde => L-Homocysteine. Hydrogen sulfide + L-Aspartate 4-semialdehyde + 2 Reduced ferredoxin + 2 H+ <=> L-Homocysteine + H2O + 2 Oxidized ferredoxin (R12505, EC 2.8.1.16). Catalysed by L-aspartate semialdehyde sulfurtransferase: DSCW_12590; L-aspartate semialdehyde sulfurtransferase ferredoxin: DSCW_03320.
S-Inosyl-L-homocysteine => S-Adenosyl-L-homocysteine. S-Adenosyl-L-homocysteine + H2O <=> S-Inosyl-L-homocysteine + Ammonia (R00193, EC 3.5.4.28). Catalysed by 5-methylthioadenosine/S-adenosylhomocysteine deaminase: DSCW_50150, DSCW_50160.
L-Homoserine => O-Acetyl-L-homoserine. Acetyl-CoA + L-Homoserine <=> CoA + O-Acetyl-L-homoserine (R01776, EC 2.3.1.31). Catalysed by homoserine O-acetyltransferase/O-succinyltransferase: metX.
O-Acetyl-L-homoserine => L-Homocysteine. O-Acetyl-L-homoserine + Hydrogen sulfide <=> L-Homocysteine + Acetate (R01287, EC 2.5.1.49). Catalysed by O-acetylhomoserine (thiol)-lyase: DSCW_46720.
O-Acetyl-L-homoserine => L-Homocysteine. O-Acetyl-L-homoserine + Thiosulfate + Thioredoxin + H+ <=> L-Homocysteine + Sulfite + Thioredoxin disulfide + Acetate (R02026). Catalysed by cystathionine gamma-synthase: mdeA, DSCW_31590; O-acetylhomoserine (thiol)-lyase: DSCW_46720.
O-Acetyl-L-homoserine => L-Cystathionine. O-Acetyl-L-homoserine + L-Cysteine <=> L-Cystathionine + Acetate (R03217, EC 2.5.1.48). Catalysed by cystathionine gamma-synthase: mdeA, DSCW_31590.
O-Succinyl-L-homoserine => 2-Oxobutanoate. O-Succinyl-L-homoserine + H2O <=> 2-Oxobutanoate + Succinate + Ammonia (R00999, EC 2.5.1.48). Catalysed by cystathionine gamma-synthase: mdeA, DSCW_31590.
2-Oxobutanoate <=> (S)-2-Aminobutanoate. (S)-2-Aminobutanoate + 2-Oxoglutarate <=> 2-Oxobutanoate + L-Glutamate (R10991, EC 2.6.1.42). Catalysed by branched-chain amino acid aminotransferase: ilvK (DSCW_42620), DSCW_61970.
O-Succinyl-L-homoserine => L-Homocysteine. O-Succinyl-L-homoserine + Hydrogen sulfide <=> L-Homocysteine + Succinate (R01288, EC 2.5.1.48). Catalysed by cystathionine gamma-synthase: mdeA, DSCW_31590.
L-Cysteine <=> Pyruvate. L-Cysteine + H2O <=> Hydrogen sulfide + Pyruvate + Ammonia (R00782, EC 4.4.1.13). Catalysed by cysteine-S-conjugate beta-lyase: DSCW_54920.
3-Sulfino-L-alanine => 3-Sulfinylpyruvate. 3-Sulfino-L-alanine + 2-Oxoglutarate <=> 3-Sulfinylpyruvate + L-Glutamate (R02619, EC 2.6.1.1). Catalysed by aspartate aminotransferase: aspC (DSCW_36920); aspartate aminotransferase: DSCW_45130.
L-Cysteine <=> Mercaptopyruvate. L-Cysteine + 2-Oxoglutarate <=> Mercaptopyruvate + Glutamate (R00896, EC 2.6.1.1). Catalysed by aspartate aminotransferase: aspC; aspartate aminotransferase: DSCW_45130.
L-Cysteate <=> 3-Sulfopyruvate. L-Cysteate + 2-Oxoglutarate <=> 3-Sulfopyruvate + L-Glutamate (R02433, EC 2.6.1.1). Catalysed by aspartate aminotransferase: aspC; aspartate aminotransferase: DSCW_45130.
L-Cysteine <=> D-Cysteine (R00903, EC 5.1.1.10). Catalysed by amino-acid racemase: DSCW_39830.
D-Cysteine => Pyruvate. D-Cysteine + H2O <=> Hydrogen sulfide + Ammonia + Pyruvate (R01874, EC 4.4.1.15). Catalysed by D-cysteine desulfhydrase: DSCW_58590.
L-Cystine => Thiocysteine. L-Cystine + H2O <=> Pyruvate + Ammonia + Thiocysteine (R02408, EC 4.4.1.13). Catalysed by cysteine-S-conjugate beta-lyase: DSCW_54920.
L-Serine => Dehydroalanine. L-Serine <=> Dehydroalanine + H2O (R00590, EC 4.3.1.17). Catalysed by L-serine dehydratase: DSCW_06640.
O-Phospho-L-serine <=> 3-Phosphonooxypyruvate. O-Phospho-L-serine + 2-Oxoglutarate <=> 3-Phosphonooxypyruvate + L-Glutamate (R04173, EC 2.6.1.52). Catalysed by phosphoserine aminotransferase: serC (DSCW_25710).
3-Phosphonooxypyruvate <=> 3-Phospho-D-glycerate. 3-Phospho-D-glycerate + NAD+ <=> 3-Phosphonooxypyruvate + NADH + H+ (R01513, EC 1.1.1.95). Catalysed by D-3-phosphoglycerate dehydrogenase / 2-oxoglutarate reductase: serA_1 (DSCW_10590), serA_2 (DSCW_24210).
O-Phospho-L-serine => L-Cysteine. O-Phospho-L-serine + Hydrogen sulfide <=> L-Cysteine + Orthophosphate (R07274, EC 2.5.1.47). Catalysed by cysteine synthase: cysK.
(2R)-3-Sulfolactate <=> 3-Sulfopyruvate. (2R)-3-Sulfolactate + NAD+ <=> 3-Sulfopyruvate + NADH + H+ (R07136, EC 1.1.1.37). Catalysed by malate dehydrogenase: mdh (DSCW_09970).

## Compounds on the reference map, across all species
S-Adenosyl-L-methionine; S-Adenosyl-L-homocysteine; Pyruvate; L-Alanine; L-Aspartate; Glutathione; Sulfate; L-Serine; L-Methionine; Sulfite; L-Cysteine; 2-Oxobutanoate; L-Homocysteine; 5'-Methylthioadenosine; 3-Phospho-D-glycerate; L-Homoserine; Hydrogen sulfide; Methanethiol; L-Aspartate 4-semialdehyde; L-Cystine; L-Cysteate; 3-Sulfino-L-alanine; D-Cysteine; Mercaptopyruvate; O-Acetyl-L-serine; O-Phospho-L-serine; O-Acetyl-L-homoserine; O-Phospho-L-homoserine; O-Succinyl-L-homoserine; S-Adenosylmethioninamine; 4-Methylthio-2-oxobutanoic acid; 1-Aminocyclopropane-1-carboxylate; L-Homocystine; Thiocysteine; Dehydroalanine; L-Cystathionine; (S)-2-Aminobutanoate; L-Methionine S-oxide; 4-Phospho-L-aspartate; 5-Methylthio-D-ribose; N-Formylmethionine; 3-Phosphonooxypyruvate; S-Inosyl-L-homocysteine; S-Ribosyl-L-homocysteine; S-Methyl-5-thio-D-ribose 1-phosphate; S-Methyl-5-thio-D-ribulose 1-phosphate; Nicotianamine; Aminoacyl-L-methionine; S-Glutathionyl-L-cysteine; 3-Sulfinylpyruvate; 3-Sulfopyruvate; 3-Mercaptolactate; S-Sulfo-L-cysteine; Ethylene; 3-(Methylthio)propanoate; Sulfur dioxide; 1-Deoxy-D-xylulose 5-phosphate; HSO3-; (S)-3-Sulfolactate; (2R)-3-Sulfolactate; 1,2-Dihydroxy-5-(methylthio)pent-1-en-3-one; 2,3-Diketo-5-methylthiopentyl-1-phosphate; 2-Hydroxy-3-keto-5-methylthiopentenyl-1-phosphate; N-Acyl-L-homoserine lactone; 5'-S-Methyl-5'-thioinosine; gamma-L-Glutamyl-L-2-aminobutyrate; Ophthalmate; S-Methyl-1-thio-D-xylulose 5-phosphate

Name of this pathway: Cysteine and methionine metabolism - Desulfosarcina widdelii
KEGG pathway dwd00270
Class: Metabolism > Amino acid metabolism

Cysteine and methionine are sulfur-containing amino acids. Cysteine is synthesized from serine through different pathways in different organism groups. In bacteria and plants, cysteine is converted from serine (via acetylserine) by transfer of hydrogen sulfide. In animals, methionine-derived homocysteine is used as sulfur source and its condensation product with serine (cystathionine) is converted to cysteine. Cysteine is metabolized to pyruvate in multiple routes. Methionine is an essential amino acid, which animals cannot synthesize. In bacteria and plants, methionine is synthesized from aspartate. S-Adenosylmethionine (SAM), synthesized from methionine and ATP, is a methyl group donor in many important transfer reactions including DNA methylation for regulation of gene expression. SAM may also be used to regenerate methionine in the methionine salvage pathway.

## Modules complete in this genome
Cysteine biosynthesis, serine => cysteine (M00021)

## Related pathways
Glycolysis / Gluconeogenesis; Alanine, aspartate and glutamate metabolism; Glycine, serine and threonine metabolism; Valine, leucine and isoleucine biosynthesis; Taurine and hypotaurine metabolism; Glutathione metabolism; Pyruvate metabolism; Propanoate metabolism; Pantothenate and CoA biosynthesis; Terpenoid backbone biosynthesis; Sulfur metabolism
